Organism: Zea mays HP301
Source: MaizeGDB_E2P2_HP301 E2P2 pathway table (computationally predicted pathway/genome database)

Reactions in order:
1. β-D-fructofuranose 6-phosphate <=> D-mannopyranose 6-phosphate (EC 5.3.1.8)
   enzyme: mannose-6-phosphate isomerase, encoded by Zm00027ab126800, Zm00027ab169250, Zm00027ab234220, Zm00027ab271720, Zm00027ab340030
2. D-mannopyranose 6-phosphate + NADPH + H+ => NADP+ + D-mannitol 1-phosphate (EC 1.1.1.224)
   enzyme: mannose-6-phosphate 6-reductase, encoded by Zm00027ab212450
3. H2O + D-mannitol 1-phosphate => phosphate + D-mannitol (EC 3.1.3.22)
   enzyme: mannitol-1-phosphatase, encoded by Zm00027ab113870

Genes (7): Zm00027ab126800, Zm00027ab169250, Zm00027ab234220, Zm00027ab271720, Zm00027ab340030, Zm00027ab212450, Zm00027ab113870

Pathway name: mannitol biosynthesis

Identifier: PWY-3881
Pathway class: Alditol Biosynthesis
Evidence in the reference record: computational

Summary (from the reference record of this pathway):
Mannitol, a six carbon polyol, is the most widely distributed sugar alcohol in nature and has been reported in more than 100 species of vascular plants. Mannitol is known as a 'compatible solute' because its accumulation does not interfere with normal metabolism. High compatible solute concentrations prevent loss of water or balance salt accumulation; however protection may also occur at concentrations too low for significant osmotic effects. It has been suggested that sugar alcohols, because of their water-like hydroxyl groups, may mimic the structure of water and maintain an artificial sphere of hydration around macromolecules. They have also been postulated as scavengers of activated oxygen species preventing peroxidation of lipids and resulting cell damage. In plants, mannitol comprises a significant portion of the soluble carbohydrates in many species. Mannitol synthesis occurs simultaneously with either sucrose synthesis or with raffinose saccharide synthesis. To date no plants have been found that only produce mannitol. Mannitol is a major photosynthetic product and form of transportable carbohydrate comprising 10 to 60% of the soluble carbohydrates. Additionally, mannitol-producing plants exhibit a high degree of salt tolerance. In higher plants, mannitol biosynthesis occurs via the isomerization of fructose-6-phosphate to mannose-6-phosphate which is in turn converted to mannitol-1-phosphate by the NADPH-dependent mannose-6-phosphate reductase, M6PR. The final step of conversion of mannitol-1-phosphate to mannitol is irreversible. Interestingly, transgenic Arabidopsis plants overexpressing Apium graveolens M6PR were shown to produce mannitol but also a mannitol-derivative: 1-O-β-D-glucopyranosyl-D-mannitol (GPM), one of two constituents of the industrial sweetener isomalt. Incidentally, these transgenic plants were also shown to have increased salt-tolerance without any observed phenotypical defects.
